A KEGG organism pathway
Organism: Bufo bufo (common toad) (Eukaryotes > Animals > Amphibians > Anura)
The steps and any description are KEGG's general ones. This genome's genes are matched to them by orthology.

## Genes
CDC34 (120989424): ubiquitin-conjugating enzyme E2 R1 [K02207; EC 2.3.2.23]
UBE2R2 (120992291): ubiquitin-conjugating enzyme E2 R2 [K02207; EC 2.3.2.23]
UBA52 (120989495): ubiquitin-large subunit ribosomal protein L40e [K02927]
RPS27A (120998878): ubiquitin-40S ribosomal protein S27a [K02977]
SKP1 (121009396): S-phase kinase-associated protein 1 [K03094]
TRAF6 (120980714): TNF receptor-associated factor 6 [K03175; EC 2.3.2.27]
UBA1 (121009568): ubiquitin-like modifier-activating enzyme 1 isoform X1 [K03178; EC 6.2.1.45]
CUL1 (121002808): cullin-1 isoform X1 [K03347]
ANAPC1 (120998692): anaphase-promoting complex subunit 1 [K03348]
ANAPC2 (121009184): anaphase-promoting complex subunit 2 [K03349]
CDC27 (121003336): cell division cycle protein 27 homolog [K03350]
ANAPC4 (120995986): anaphase-promoting complex subunit 4 [K03351]
ANAPC5 (120988577): anaphase-promoting complex subunit 5 [K03352]
CDC16 (120995705): cell division cycle protein 16 homolog [K03353]
ANAPC7 (120988553): anaphase-promoting complex subunit 7 [K03354]
CDC23 (120978673): cell division cycle protein 23 homolog isoform X1 [K03355]
ANAPC10 (120990012): anaphase-promoting complex subunit 10 [K03357]
ANAPC11 (121005176): anaphase-promoting complex subunit 11 [K03358]
CDC26 (120977335): anaphase-promoting complex subunit CDC26 [K03359]
FBXW11 (120977159): F-box and WD-40 domain protein 1/11 [K03362]
BTRC (121003339): F-box and WD-40 domain protein 1/11 [K03362]
CDC20 (120979213): cell division cycle protein 20 homolog [K03363]
FZR1 (120989631): fizzy-related protein homolog isoform X1 [K03364]
RBX1 (120979112): E3 ubiquitin-protein ligase RBX1 [K03868; EC 2.3.2.32]
CUL3 (120997747): cullin-3 isoform X1 [K03869]
CUL2 (121002758): cullin 2 [K03870]
VHL (120978599): von Hippel-Lindau disease tumor supressor [K03871]
ELOC (121001957): elongin-C [K03872]
ELOB (121007849): elongin-B [K03873]
SKP2 (120992178): S-phase kinase-associated protein 2 [K03875]
MAP3K1 (120992144): LOW QUALITY PROTEIN: mitogen-activated protein kinase kinase kinase 1 [K04416; EC 2.7.11.25]
SIAH1 (120980439): E3 ubiquitin-protein ligase SIAH1 isoform X1 [K04506; EC 2.3.2.27]
UBE2L3 (120988710): ubiquitin-conjugating enzyme E2 L3 [K04552; EC 2.3.2.23]
UBE2J2 (120997579): ubiquitin-conjugating enzyme E2 J2 [K04554; EC 2.3.2.23]
UBE2G2 (121008021): ubiquitin-conjugating enzyme E2 G2 [K04555; EC 2.3.2.23]
UBE2K (120990260): ubiquitin-conjugating enzyme E2 K [K04649; EC 2.3.2.23]
SMURF2 (121004955): E3 ubiquitin-protein ligase SMURF2 isoform X1 [K04678; EC 2.3.2.26]
SOCS1 (121008554): suppressor of cytokine signaling 1 [K04694]
121001593: suppressor of cytokine signaling 3 [K04696]
SOCS3 (121004667): suppressor of cytokine signaling 3 [K04696]
PIAS1 (120986035): E3 SUMO-protein ligase PIAS1 [K04706; EC 2.3.2.-]
CBL (120995652): E3 ubiquitin-protein ligase CBL [K04707; EC 2.3.2.27]
XIAP (120977195): E3 ubiquitin-protein ligase XIAP [K04725; EC 2.3.2.27]
WWP2 (120980477): NEDD4-like E3 ubiquitin-protein ligase WWP2 [K05630; EC 2.3.2.26]
ITCH (121005854): E3 ubiquitin-protein ligase Itchy homolog [K05632; EC 2.3.2.26]
WWP1 (121002349): NEDD4-like E3 ubiquitin-protein ligase WWP1 isoform X1 [K05633; EC 2.3.2.26]
MDM2 (120980585): LOW QUALITY PROTEIN: E3 ubiquitin-protein ligase Mdm2 [K06643; EC 2.3.2.27]
120982885: E3 ubiquitin-protein ligase Mdm2-like [K06643; EC 2.3.2.27]
UBE2C (121003833): ubiquitin-conjugating enzyme E2 C [K06688; EC 2.3.2.23]
UBE2D4 (120986175): ubiquitin-conjugating enzyme E2 D4 [K06689; EC 2.3.2.23]
UBE2D3 (120989859): ubiquitin-conjugating enzyme E2 D3 [K06689; EC 2.3.2.23]
UBE2D1 (121004287): ubiquitin-conjugating enzyme E2 D1 [K06689; EC 2.3.2.23]
RHOBTB2 (120986300): Rho-related BTB domain-containing protein 1/2 [K07868]
120990570: Rho-related BTB domain-containing protein 1/2 [K07868]
RHOBTB1 (121006144): Rho-related BTB domain-containing protein 1/2 [K07868]
MID1 (120994892): E3 ubiquitin-protein ligase Midline-1 [K08285; EC 2.3.2.27]
STUB1 (121007448): E3 ubiquitin-protein ligase CHIP [K09561; EC 2.3.2.27]
120999504: F-box only protein 2-like [K10099]
DDB2 (120980229): DNA damage-binding protein 2 [K10140]
COP1 (120978722): E3 ubiquitin-protein ligase COP1 isoform X1 [K10143; EC 2.3.2.27]
RCHY1 (120989790): RING finger and CHY zinc finger domain-containing protein 1 [K10144; EC 2.3.2.27]
FBXW7 (120990040): F-box and WD-40 domain protein 7 [K10260]
FBXW8 (120988528): F-box and WD-40 domain protein 8 [K10264]
FBXO4 (120977740): F-box protein 4 [K10291]
120977779: kelch-like protein 9/13 [K10447]
KLHL13 (121009452): kelch-like protein 9/13 [K10447]
KEAP1 (120986395): kelch-like protein 19 [K10456]
120989502: kelch-like protein 19 [K10456]
ERCC8 (120990042): DNA excision repair protein ERCC-8 [K10570]
DET1 (120985943): de-etiolated-1 [K10571]
UBE2A (120978017): ubiquitin-conjugating enzyme E2 A [K10573; EC 2.3.2.23]
UBE2B (121009411): ubiquitin-conjugating enzyme E2 B [K10574; EC 2.3.2.23]
120988555: ubiquitin-conjugating enzyme E2 G1-like [K10575; EC 2.3.2.23]
UBE2G1 (120995571): ubiquitin-conjugating enzyme E2 G1 [K10575; EC 2.3.2.23]
UBE2H (120984887): ubiquitin-conjugating enzyme E2 H [K10576; EC 2.3.2.23]
UBE2I (121007882): ubiquitin-conjugating enzyme E2 I [K10577]
UBE2J1 (120998186): ubiquitin-conjugating enzyme E2 J1 [K10578; EC 2.3.2.23]
UBE2M (120999210): NEDD8-conjugating enzyme Ubc12 [K10579; EC 2.3.2.34]
UBE2N (120979881): ubiquitin-conjugating enzyme E2 N [K10580; EC 2.3.2.23]
UBE2O (121004154): (E3-independent) E2 ubiquitin-conjugating enzyme [K10581; EC 2.3.2.24]
UBE2Q2 (120985583): ubiquitin-conjugating enzyme E2 Q2 [K10582; EC 2.3.2.23]
UBE2QL1 (121001332): ubiquitin-conjugating enzyme E2Q-like protein 1 [K10582; EC 2.3.2.23]
UBE2S (120995295): ubiquitin-conjugating enzyme E2 S [K10583; EC 2.3.2.23]
UBE2U (120979867): ubiquitin-conjugating enzyme E2 U [K10584; EC 2.3.2.23]
UBE2Z (121003308): ubiquitin-conjugating enzyme E2 Z [K10585; EC 2.3.2.23]
BIRC6 (120998747): baculoviral IAP repeat-containing protein 6 isoform X1 [K10586; EC 2.3.2.23]
UBE3A (120995730): ubiquitin-protein ligase E3A isoform X1 [K10587; EC 2.3.2.26]
UBE3B (120988856): ubiquitin-protein ligase E3B [K10588; EC 2.3.2.26]
UBE3C (121002711): ubiquitin-protein ligase E3C [K10589; EC 2.3.2.26]
TRIP12 (120997630): E3 ubiquitin-protein ligase TRIP12 isoform X1 [K10590; EC 2.3.2.26]
NEDD4 (120985778): E3 ubiquitin-protein ligase NEDD4 isoform X1 [K10591; EC 2.3.2.26]
HUWE1 (120977300): E3 ubiquitin-protein ligase HUWE1 isoform X1 [K10592; EC 2.3.2.26]
UBR5 (121002342): E3 ubiquitin-protein ligase UBR5 isoform X1 [K10593; EC 2.3.2.26]
HERC1 (120985616): probable E3 ubiquitin-protein ligase HERC1 isoform X1 [K10594; EC 2.3.2.26]
HERC2 (120995738): E3 ubiquitin-protein ligase HERC2 isoform X1 [K10595; EC 2.3.2.26]
UBE4A (120995996): ubiquitin conjugation factor E4 A isoform X1 [K10596; EC 2.3.2.27]
UBE4B (120999798): ubiquitin conjugation factor E4 B isoform X1 [K10597; EC 2.3.2.27]
PPIL2 (120988702): LOW QUALITY PROTEIN: RING-type E3 ubiquitin-protein ligase PPIL2 [K10598; EC 5.2.1.8]
PRPF19 (121004014): pre-mRNA-processing factor 19 [K10599; EC 2.3.2.27]
UBOX5 (120990481): U-box domain-containing protein 5 [K10600; EC 2.3.2.27]
SYVN1 (120981227): E3 ubiquitin-protein ligase synoviolin isoform X1 [K10601; EC 2.3.2.27]
NHLRC1 (121001804): E3 ubiquitin-protein ligase NHLRC1 [K10602; EC 2.3.2.27]
120997684: autoimmune regulator [K10603]
MGRN1 (121008566): E3 ubiquitin-protein ligase MGRN1 [K10604; EC 2.3.2.27]
BRCA1 (121004624): breast cancer type 1 susceptibility protein [K10605; EC 2.3.2.27]
FANCL (120998858): E3 ubiquitin-protein ligase FANCL [K10606; EC 2.3.2.27]
TRIM32 (121009351): E3 ubiquitin-protein ligase TRIM32 [K10607; EC 2.3.2.27]
TRIM37 (120995501): E3 ubiquitin-protein ligase TRIM37 isoform X1 [K10608; EC 2.3.2.27]
CUL4B (120977125): cullin-4B [K10609]
CUL4A (120995770): cullin-4A [K10609]
DDB1 (120981094): DNA damage-binding protein 1 [K10610]
RNF7 (120997624): RING-box protein 2 [K10611]
CUL5 (120996378): cullin-5 isoform X1 [K10612]
HERC3 (120989806): probable E3 ubiquitin-protein ligase HERC3 isoform X1 [K10614; EC 2.3.2.26]
HERC4 (121006128): probable E3 ubiquitin-protein ligase HERC4 isoform X1 [K10615; EC 2.3.2.26]
SAE1 (120977474): SUMO-activating enzyme subunit 1 [K10684; EC 6.2.1.45]
UBA2 (120981071): SUMO-activating enzyme subunit 2 [K10685; EC 6.2.1.45]
UBA3 (120978457): NEDD8-activating enzyme E1 catalytic subunit isoform X1 [K10686; EC 6.2.1.64]
UBE2F (121008993): NEDD8-conjugating enzyme UBE2F [K10687; EC 2.3.2.34]
UBE2W (121001453): LOW QUALITY PROTEIN: ubiquitin-conjugating enzyme E2 W [K10688; EC 2.3.2.23, 2.3.2.25]
UBA6 (120989756): ubiquitin-like modifier-activating enzyme 6 [K10699; EC 6.2.1.45]
ANAPC13 (121009535): anaphase-promoting complex subunit 13 isoform X1 [K12456]
NEDD4L (120992225): E3 ubiquitin-protein ligase NEDD4-like isoform X1 [K13305; EC 2.3.2.26]
BIRC2 (120996399): baculoviral IAP repeat-containing protein 2 [K16060]
BIRC7 (121003710): baculoviral IAP repeat-containing protein 7 isoform X1 [K16061]
PIAS2 (120992276): E3 SUMO-protein ligase PIAS2 [K16063; EC 2.3.2.-]
PIAS3 (120981808): E3 SUMO-protein ligase PIAS3 [K16064; EC 2.3.2.-]
PIAS4 (120989539): E3 SUMO-protein ligase PIAS4 [K16065; EC 2.3.2.27]
121001871: ubiquitin-conjugating enzyme E2 E2 [K20217; EC 2.3.2.23]
UBE2E1 (121001872): ubiquitin-conjugating enzyme E2 E1 [K20217; EC 2.3.2.23]
UBE2E3 (121008156): ubiquitin-conjugating enzyme E2 E3 [K20217; EC 2.3.2.23]
CBLB (120995610): E3 ubiquitin-protein ligase CBL-B isoform X1 [K22517; EC 2.3.2.27]
ANAPC15 (121000794): anaphase-promoting complex subunit 15 [K25228]
ANAPC16 (121003673): anaphase-promoting complex subunit 16 isoform X1 [K25229]

Name of this pathway: Ubiquitin mediated proteolysis - Bufo bufo (common toad)
KEGG pathway bbuf04120
Class: Genetic Information Processing > Folding, sorting and degradation

Protein ubiquitination plays an important role in eukaryotic cellular processes. It mainly functions as a signal for 26S proteasome dependent protein degradation. The addition of ubiquitin to proteins being degraded is performed by a reaction cascade consisting of three enzymes, named E1 (ubiquitin activating enzyme), E2 (ubiquitin conjugating enzyme), and E3 (ubiquitin ligase). Each E3 has specificity to its substrate, or proteins to be targeted by ubiquitination. Many E3s are discovered in eukaryotes and they are classified into four types: HECT type, U-box type, single RING-finger type, and multi-subunit RING-finger type. Multi-subunit RING-finger E3s are exemplified by cullin-Rbx E3s and APC/C. They consist of a RING-finger-containing subunit (RBX1 or RBX2) that functions to bind E2s, a scaffold-like cullin molecule, adaptor proteins, and a target recognizing subunit that binds substrates.
